Oxidative Phosphorylation in Tenacibaculum maritimum NBRC 15946 NCIMB 2154
Subsystem of EMBL GEMs Tenacibaculum maritimum NBRC 15946 NCIMB 2154, a genome-scale metabolic model of Tenacibaculum maritimum NBRC 15946 NCIMB 2154. It holds 10 reactions and 10 genes.
The model file names no subsystems; reactions are grouped by the subsystem or pathway that their identifiers have in BiGG, VMH, KEGG or MetaCyc, so a group may be only a fragment of its pathway.

- Glycerol 3-phosphate + Ubiquinone-8 => Dihydroxyacetone phosphate + Ubiquinol-8 in the cytosol. Glycerol-3-phosphate dehydrogenase (ubiquinone-8), encoded by WP_024741730.1.
- Glycerol 3-phosphate + Menaquinone 8 => Dihydroxyacetone phosphate + Menaquinol 8 in the cytosol. Glycerol-3-phosphate dehydrogenase (menaquinone-8), encoded by WP_024741730.1.
- L-Lactate + Ubiquinone-8 => Pyruvate + Ubiquinol-8 in the cytosol. L-Lactate dehydrogenase (ubiquinone) (EC 1.1.2.3), encoded by WP_024739962.1.
- L-Lactate + Menaquinone 8 => Menaquinol 8 + Pyruvate in the cytosol. L-Lactate dehydrogenase (menaquinone) (EC 1.1.2.3), encoded by WP_024739962.1.
- H+ + Menaquinone 8 + NADH => Menaquinol 8 + NAD+ in the cytosol. NADH dehydrogenase (menaquinone-8 & 0 protons), encoded by WP_024741405.1.
- H+ + NADH + Ubiquinone-8 => NAD+ + Ubiquinol-8 in the cytosol. NADH dehydrogenase (ubiquinone-8 ), encoded by WP_024741405.1.
- H+ + NADPH + Oxidized thioredoxin => NADP+ + Reduced thioredoxin in the cytosol. Thioredoxin reductase (NADPH) (EC 1.8.1.9), encoded by WP_024740352.1 or WP_024740753.1 or WP_024741097.1 or WP_024741469.1 or WP_051398864.1 or (WP_024740742.1 and WP_024740753.1) or (WP_024740753.1 and WP_024741097.1) or (WP_024740753.1 and WP_024741276.1).
- 2-Demethylmenaquinol 8 [cytosol] + Dimethyl sulfoxide [extracellular space] => 2-Demethylmenaquinone 8 [cytosol] + Dimethyl sulfide [extracellular space] + H2O [extracellular space]. Dimethyl sulfoxide reductase (Demethylmenaquinol 8), no gene assigned.
- 2-Demethylmenaquinone 8 + Glycerol 3-phosphate => 2-Demethylmenaquinol 8 + Dihydroxyacetone phosphate in the cytosol. Glycerol-3-phosphate dehydrogenase (demethylmenaquinone-8) (EC 1.1.99.5), encoded by WP_024741730.1.
- 2-Demethylmenaquinone 8 + H+ + NADH => 2-Demethylmenaquinol 8 + NAD+ in the cytosol. NADH dehydrogenase (demethylmenaquinone-8 & 0 protons), encoded by WP_024741405.1.

Genes: WP_024741730.1, WP_024739962.1, WP_024741405.1, WP_024740352.1, WP_024740753.1, WP_024741097.1, WP_024741469.1, WP_051398864.1, WP_024740742.1, WP_024741276.1